Glycine biosynthesis in Bradyrhizobium erythrophlei

Class: Amino-acid biosynthesis. Proteins placed by automatic annotation (unreviewed entries).

Sub-pathway: glycine from L-serine
Step 1 of 1: glycine hydroxymethyltransferase (EC 2.1.2.1). Genes: glyA (SAMN05444170_6378, A0A1M7URT4)
  (6R)-5,10-methylene-5,6,7,8-tetrahydrofolate + glycine + H2O = (6S)-5,6,7,8-tetrahydrofolate + L-serine [RHEA:15481]
